Pathway: map04900 - Coccinella septempunctata (seven-spotted ladybird)
KEGG pathway cset04900
Organism: Coccinella septempunctata (seven-spotted ladybird) (Eukaryotes > Animals > Insects > Coleoptera)
Genes are placed on KEGG's reference pathway by orthology. The organism may not use every step.

Genes
* 123317171: sepiapterin reductase [K00072; EC 1.1.1.153]
* 123321631: dihydropteridine reductase [K00357; EC 1.5.1.34]
* ple (123310691): tyrosine 3-monooxygenase isoform X1 [K00501; EC 1.14.16.2]
* Pi3K92E (123312886): phosphatidylinositol 4,5-bisphosphate 3-kinase catalytic subunit delta isoform isoform X1 [K00922; EC 2.7.1.153]
* 123309338: lipase 3-like [K01052; EC 3.1.1.13]
* 123309368: lipase member K-like [K01052; EC 3.1.1.13]
* 123309463: lipase 3-like [K01052; EC 3.1.1.13]
* 123309544: lipase 3-like [K01052; EC 3.1.1.13]
* 123309608: lipase 3-like [K01052; EC 3.1.1.13]
* 123310157: lipase 3-like [K01052; EC 3.1.1.13]
* 123310200: lipase 1-like isoform X1 [K01052; EC 3.1.1.13]
* 123313392: lipase 1-like isoform X1 [K01052; EC 3.1.1.13]
* 123315644: lipase 3-like [K01052; EC 3.1.1.13]
* 123316020: lipase member K-like [K01052; EC 3.1.1.13]
* 123318774: lipase 3-like [K01052; EC 3.1.1.13]
* 123318822: lipase 3-like [K01052; EC 3.1.1.13]
* 123320105: lipase 1-like isoform X1 [K01052; EC 3.1.1.13]
* 123320579: lipase member K-like [K01052; EC 3.1.1.13]
* 123315146: LOW QUALITY PROTEIN: neuroendocrine convertase 1-like [K01359; EC 3.4.21.93]
* 123308810: GTP cyclohydrolase 1-like [K01495; EC 3.5.4.16]
* 123319350: GTP cyclohydrolase 1-like [K01495; EC 3.5.4.16]
* 123310894: aromatic-L-amino-acid decarboxylase-like isoform X1 [K01593; EC 4.1.1.28, 4.1.1.105]
* 123310895: aromatic-L-amino-acid decarboxylase-like [K01593; EC 4.1.1.28, 4.1.1.105]
* purple (123320654): 6-pyruvoyl tetrahydrobiopterin synthase [K01737; EC 4.2.3.12, 4.1.2.50]
* 123315220: phosphatidylinositol 3-kinase regulatory subunit alpha-like [K02649]
* 123321433: phosphatidylinositol 3-kinase regulatory subunit alpha-like [K02649]
* 123310151: glycogen synthase kinase-3 beta-like isoform X1 [K03083; EC 2.7.11.26]
* 123312868: heat shock-related 70 kDa protein 2-like isoform X1 [K03283]
* 123316140: heat shock 70 kDa protein cognate 4 [K03283]
* 123316609: heat shock protein 68-like [K03283]
* 123318465: heat shock protein 68-like [K03283]
* 123318565: heat shock protein 70 B2-like [K03283]
* 123322859: heat shock protein 70 A1-like [K03283]
* 123323045: heat shock protein 70 B2-like [K03283]
* 123323046: heat shock protein 70 A1-like [K03283]
* 123323047: heat shock protein 70 A1-like [K03283]
* Hsp83 (123310977): heat shock protein 83 [K04079]
* Dop2R (123308932): dopamine D2-like receptor isoform X1 [K04145]
* 123313253: somatostatin receptor type 4-like [K04221]
* 123318830: tachykinin-like peptides receptor 86C isoform X1 [K04224]
* 123319555: tachykinin-like peptides receptor 99D [K04224]
* Lgr1 (123306571): lutropin-choriogonadotropic hormone receptor [K04249]
* 123318986: dual specificity mitogen-activated protein kinase kinase dSOR1-like [K04368; EC 2.7.12.2]
* 123321858: dual specificity mitogen-activated protein kinase kinase dSOR1-like [K04368; EC 2.7.12.2]
* rl (123314242): mitogen-activated protein kinase 1 isoform X1 [K04371; EC 2.7.11.24]
* crc (123320993): activating transcription factor of chaperone [K04374]
* hop (123308513): tyrosine-protein kinase hopscotch [K04447; EC 2.7.10.2]
* Jra (123316336): transcription factor AP-1 [K04448]
* 123309131: RAC serine/threonine-protein kinase isoform X1 [K04456; EC 2.7.11.1]
* nej (123310457): CREB-binding protein isoform X1 [K04498; EC 2.3.1.48]
* Med (123307224): mothers against decapentaplegic homolog 4 [K04501]
* Galphao (123307550): guanine nucleotide-binding protein G(o) subunit alpha isoform X1 [K04534]
* Gbeta13F (123319847): guanine nucleotide-binding protein subunit beta-1 [K04536]
* Gbeta5 (123306823): guanine nucleotide-binding protein subunit beta-5 [K04539]
* Ggamma30A (123317201): guanine nucleotide-binding protein subunit gamma-e [K04547]
* 123314154: diuretic hormone receptor-like [K04578]
* Galphai (123321523): G protein alpha i subunit [K04630]
* Galphas (123308187): guanine nucleotide-binding protein G(s) subunit alpha [K04632]
* 123308621: guanine nucleotide-binding protein G(s) subunit alpha-like [K04632]
* 123319460: guanine nucleotide-binding protein G(q) subunit alpha isoform X1 [K04634]
* Smr (123320179): nuclear receptor corepressor 1 isoform X1 [K04650]
* put (123318737): activin receptor type-2A [K04670; EC 2.7.11.30]
* sax (123306361): activin receptor type-1 [K04675; EC 2.7.11.30]
* 123317130: suppressor of cytokine signaling 2-like isoform X1 [K04701]
* Ca-alpha1D (123320059): muscle calcium channel subunit alpha-1 isoform X1 [K04851]
* Ca-alpha1T (123318017): voltage-dependent T-type calcium channel subunit alpha-1H isoform X1 [K04854]
* slo (123315731): calcium-activated potassium channel slowpoke isoform X1 [K04936]
* Trpgamma (123309346): transient receptor potential-gamma protein isoform X1 [K04967]
* 123309465: transient receptor potential protein-like [K04967]
* 123311334: short transient receptor potential channel 4-like [K04968]
* 123310475: insulin-like peptide receptor [K05087; EC 2.7.10.1]
* 123310848: uncharacterized protein LOC123310848 [K05087; EC 2.7.10.1]
* Grd (123309324): gamma-aminobutyric acid receptor alpha-like [K05175]
* 123310018: gamma-aminobutyric acid receptor alpha-like [K05175]
* Lcch3 (123310201): gamma-aminobutyric acid receptor subunit beta-like [K05181]
* 123315103: gamma-aminobutyric acid receptor subunit beta-like isoform X1 [K05181]
* 123315486: gamma-aminobutyric acid receptor subunit beta-like isoform X1 [K05181]
* 123322702: glutamate receptor 1-like [K05199]
* Nmdar1 (123313914): glutamate [NMDA] receptor subunit 1 [K05208]
* Nmdar2 (123311818): glutamate receptor ionotropic, NMDA 2B [K05210]
* 123314202: uncharacterized protein LOC123314202 isoform X1 [K05213]
* IT (123316894): oxytocin-neurophysin 1-like [K05242]
* Plc21C (123309406): 1-phosphatidylinositol 4,5-bisphosphate phosphodiesterase classes I and II isoform X1 [K05858; EC 3.1.4.11]
* norpA (123309455): 1-phosphatidylinositol 4,5-bisphosphate phosphodiesterase [K05858; EC 3.1.4.11]
* CrebB (123312952): cyclic AMP-responsive element-binding protein isoform X1 [K05870]
* HDAC1 (123323056): histone deacetylase HDAC1 [K06067; EC 3.5.1.98]
* 123309196: hormone-sensitive lipase [K07188; EC 3.1.1.79]
* SREBP (123309582): sterol regulatory element-binding protein 1 [K07197]
* Tor (123317008): serine/threonine-protein kinase Tor [K07203; EC 2.7.11.1]
* 123306324: tubulin beta-1 chain [K07375]
* betaTub60D (123306642): tubulin beta chain [K07375]
* 123307914: tubulin beta chain [K07375]
* 123314599: tubulin beta chain-like [K07375]
* 123320035: tubulin beta chain-like [K07375]
* 123320404: tubulin beta chain-like [K07375]
* 123320447: tubulin beta chain-like [K07375]
* 123321344: tubulin beta chain-like [K07375]
* 123312770: Ca(2+)/calmodulin-responsive adenylate cyclase-like isoform X1 [K08041; EC 4.6.1.1]
* Adcy2 (123309201): adenylate cyclase type 2 [K08042; EC 4.6.1.1]
* 123314494: adenylate cyclase type 2-like [K08042; EC 4.6.1.1]
* Ac3 (123312147): adenylate cyclase type 3 [K08043; EC 4.6.1.1]
* 123311554: adenylate cyclase 5 [K08045; EC 4.6.1.1]
* Adcy8 (123310733): adenylyl cyclase 78C [K08048; EC 4.6.1.1]
* Ac13E (123308982): adenylate cyclase type 9 [K08049; EC 4.6.1.1]
* kar (123318862): monocarboxylate transporter 10 isoform X1 [K08187]
* usp (123312602): retinoic acid receptor RXR-alpha-B isoform X1 [K08524]
* Hr38 (123311898): probable nuclear hormone receptor HR38 isoform X1 [K08558]
* CrebA (123318622): cyclic AMP response element-binding protein A isoform X1 [K09048]
* 123322077: uncharacterized protein LOC123322077 [K09048]
* 123311926: endothelial transcription factor GATA-2-like [K09183]
* 123312221: GATA-binding factor A-like isoform X1 [K09183]
* scro (123308486): homeobox protein Nkx-2.1 [K09342]
* Lim3 (123312166): LIM/homeobox protein Lhx3 isoform X1 [K09374]
* 123311946: forkhead box protein L2-like [K09405]
* slbo (123307652): CCAAT/enhancer-binding protein [K10048]
* 123309437: G1/S-specific cyclin-D2-like [K10151]
* 123309663: G1/S-specific cyclin-D2-like [K10151]
* Stat92E (123312582): signal transducer and activator of transcription 5B isoform X1 [K11224]
* tai (123312191): nuclear receptor coactivator 2 isoform X1 [K11255]
* 123317467: estradiol 17-beta-dehydrogenase 8 [K13370; EC 1.1.1.62, 1.1.1.239]
* 123316127: dual oxidase isoform X1 [K13411; EC 1.6.3.1, 1.11.1.-]
* 123322151: dual oxidase 1-like [K13411; EC 1.6.3.1, 1.11.1.-]
* MED1 (123316822): mediator of RNA polymerase II transcription subunit 1 isoform X1 [K15144]
* MED14 (123315130): mediator of RNA polymerase II transcription subunit 14 [K15156]
* chico (123318070): insulin receptor substrate 1 isoform X1 [K16172]
* 123314229: insulin-like growth factor-binding protein complex acid labile subunit [K17256]
* 123319749: insulin-like growth factor-binding protein complex acid labile subunit [K17256]
* grn (123312742): GATA-binding factor C isoform X1 [K17894]
* 123312671: transcription factor Sox-9-A-like [K18435]
* 123320172: inhibin beta chain-like [K22687]
* Smox (123308605): mothers against decapentaplegic homolog 3 [K23605]
